Organism: Alistipes indistinctus YIT 12060. Proteins placed by automatic annotation (unreviewed entries).

Sub-pathway: glycine from L-serine
Step 1 of 1: glycine hydroxymethyltransferase (EC 2.1.2.1). Genes: glyA (HMPREF9450_01888, G5HB73)
  (6R)-5,10-methylene-5,6,7,8-tetrahydrofolate + glycine + H2O = (6S)-5,6,7,8-tetrahydrofolate + L-serine [RHEA:15481]

Pathway: glycine biosynthesis (amino-acid biosynthesis) in Alistipes indistinctus YIT 12060.
